Organism: Chitinophaga terrae (ex Kim and Jung 2007). Proteins placed by automatic annotation (unreviewed entries).

Sub-pathway: 1-deoxy-D-xylulose 5-phosphate from D-glyceraldehyde 3-phosphate and pyruvate
Step 1 of 1: 1-deoxy-D-xylulose-5-phosphate synthase (EC 2.2.1.7). Genes: dxs (SAMN05660909_02687, A0A1H4CNI9)
  D-glyceraldehyde 3-phosphate + pyruvate + H(+) = 1-deoxy-D-xylulose 5-phosphate + CO2 [RHEA:12605]

Pathway: 1-deoxy-D-xylulose 5-phosphate biosynthesis (metabolic intermediate biosynthesis) in Chitinophaga terrae (ex Kim and Jung 2007).
